One subsystem of EMBL GEMs Nocardia transvalensis NBRC 15921, a genome-scale metabolic model of Nocardia transvalensis NBRC 15921: 5 reactions and 6 genes.
The model file names no subsystems; reactions are grouped by the subsystem or pathway that their identifiers have in BiGG, VMH, KEGG or MetaCyc, so a group may be only a fragment of its pathway.

- L-Glutamine + H2O => L-Glutamate + Ammonium in the cytosol. Glutaminase (EC 6.3.5.5), encoded by WP_040750792.1.
- L-Glutamate + H+ => 4-Aminobutanoate + CO2 in the cytosol. Glutamate Decarboxylase (EC 4.1.1.15), encoded by WP_051160954.1.
- L-Glutamate + H2O + Nicotinamide adenine dinucleotide => 2-Oxoglutarate + H+ + Nicotinamide adenine dinucleotide - reduced + Ammonium in the cytosol. Glutamate dehydrogenase  NAD (EC 1.4.1.4), encoded by WP_040747017.1 or WP_083905156.1.
- L-Glutamate + H2O + Nicotinamide adenine dinucleotide phosphate <=> 2-Oxoglutarate + H+ + Nicotinamide adenine dinucleotide phosphate - reduced + Ammonium in the cytosol. Glutamate dehydrogenase (NADP) (EC 1.4.1.4), encoded by WP_083905156.1.
- 2-Oxoglutarate + L-Glutamine + H+ + Nicotinamide adenine dinucleotide phosphate - reduced => 2 L-Glutamate + Nicotinamide adenine dinucleotide phosphate in the cytosol. Glutamate synthase (NADPH) (EC 1.4.1.13), encoded by WP_040744294.1 and WP_040744296.1.

Subsystem: Glutamate metabolism